Organism: Davidia involucrata
Source: MapMan bin assignment (PLAZA 5.0)

Genes assigned to this bin (6):
Dinv34694, Dinv29352, Dinv21297, Dinv10715, Dinv26605, Dinv04398

MapMan bin: Protein modification > phosphorylation > CAMK protein kinase superfamily > SNF1-related SnRK1 kinase complex > regulatory subunit beta
Identifier: 18.4.5.1.2
Parent bin: Protein modification > phosphorylation > CAMK protein kinase superfamily > SNF1-related SnRK1 kinase complex
